Organism: Setaria italica
Source: SetariaCyc table of 20230103 (computationally predicted pathway/genome database)

Reactions in order:
1. a 1,2-diacyl-sn-glycerol 3-diphosphate + H2O => a phosphatidate + phosphate + H+ (EC 3.6.1.75)
   enzyme: diacylglycerol pyrophosphate phosphatase, encoded by Seita.5G261900, Seita.5G280600, Seita.5G096100, Seita.6G124100, Seita.4G215300, Seita.4G217800, Seita.3G158200, Seita.2G171600
   follows step 5
2. a 1-phosphatidyl-1D-myo-inositol 4,5-bisphosphate + H2O => a 1,2-diacyl-sn-glycerol + D-myo-inositol (1,4,5)-trisphosphate + H+ (EC 3.1.4.11)
   enzyme: 1-phosphatidylinositol-4,5-bisphosphate phosphodiesterase, encoded by Seita.9G441800, Seita.7G332800, Seita.3G048500, Seita.8G002100, Seita.2G443500
3. ATP + a 1,2-diacyl-sn-glycerol => H+ + a phosphatidate + ADP (EC 2.7.1.107)
   enzyme: diacylglycerol kinase, encoded by Seita.5G436100, Seita.5G181600, Seita.5G341700, Seita.9G361200, Seita.9G559000, Seita.1G346200, Seita.6G095800, Seita.6G043300, Seita.7G253300, Seita.3G363700, Seita.3G095700
4. a phosphatidylcholine + H2O => a phosphatidate + choline + H+ (EC 3.1.4.4)
   enzyme: phosphatidylcholine cholineesterase, encoded by Seita.5G121900, Seita.5G023200, Seita.9G564600, Seita.9G018000, Seita.9G378300, Seita.9G347700, Seita.1G110400, Seita.4G222400, Seita.4G196700, Seita.3G102100, Seita.3G273100, Seita.J031400, Seita.8G196400, Seita.2G212100, Seita.2G207900, Seita.2G293200
5. a phosphatidate + ATP <=> a 1,2-diacyl-sn-glycerol 3-diphosphate + ADP (EC 2.7.4)
   no enzyme is linked to this step in the database
   follows step 1, 3

Genes (40): Seita.5G261900, Seita.5G280600, Seita.5G096100, Seita.6G124100, Seita.4G215300, Seita.4G217800, Seita.3G158200, Seita.2G171600, Seita.9G441800, Seita.7G332800, Seita.3G048500, Seita.8G002100, Seita.2G443500, Seita.5G436100, Seita.5G181600, Seita.5G341700, Seita.9G361200, Seita.9G559000, Seita.1G346200, Seita.6G095800, Seita.6G043300, Seita.7G253300, Seita.3G363700, Seita.3G095700, Seita.5G121900, Seita.5G023200, Seita.9G564600, Seita.9G018000, Seita.9G378300, Seita.9G347700, Seita.1G110400, Seita.4G222400, Seita.4G196700, Seita.3G102100, Seita.3G273100, Seita.J031400, Seita.8G196400, Seita.2G212100, Seita.2G207900, Seita.2G293200

The pathway described above is: phosphatidate metabolism, as a signaling molecule

Identifier: PWY-7039
Synonyms: PA metabolism
Pathway class: Phospholipid Biosynthesis
Evidence in the reference record: computational

Summary (from the reference record of this pathway):
Phosphatidate (PA) is an intermediate in structural lipid biosynthesis (see phospholipid biosynthesis II and triacylglycerol biosynthesis). PA has also emerged as an important second messenger in plants as it was known for animals. In plants, PA is rapidly and transiently generated in response to a number of biotic (pathogens) and abiotic (such as cold and salt stress) stimulates (reviewed in [PMID 16023886]). Using a so-called differential labeling method, it was shown that there are two pathways, the phospholipase C and diacylglycerol kinase pathway (PLC pathway), and the phospholipase D pathway (PLD pathway), that generate PA as a signaling molecule in response to environmental signals (reviewed in [PMID 19394438]). In the PLC pathway, phosphatidylinositol-4,5-bisphosphate, derived from phosphatidylinositol, is converted to diacylglycerol which is rapidly phosphorylated to PA. In the PLD pathway, PA is directly formed from structural lipid phosphatidylcholine. The two pathways are differentially activated in response to different stimulates [PMID 16023886]. Once formed, PA can be further converted to diacylglycerol pyrophosphate (DGPP) by PA kinase (reviewed in [PMID 16469533]). This is a possible mechanism in PA attenuation. Interestingly, mammals do not seem to have PA kinase activity.
